MapMan bin: Protein biosynthesis > ribosome biogenesis > large ribosomal subunit (LSU) > LSU processome > 60S ribosomal subunit cytoplasmic maturation > maturation factor (GDP1)
Species: Coffea canephora
Database: MapMan bin assignment (PLAZA 5.0)
Identifier: 17.1.2.2.3.7
Parent bin: Protein biosynthesis > ribosome biogenesis > large ribosomal subunit (LSU) > LSU processome > 60S ribosomal subunit cytoplasmic maturation

Genes assigned to this bin (1):
- Cc08_g15250
